Threonine and Lysine Metabolism in Sphingomonas taxi ATCC 55669
Subsystem of EMBL GEMs Sphingomonas taxi ATCC 55669, a genome-scale metabolic model of Sphingomonas taxi ATCC 55669. It holds 14 reactions and 19 genes.
The model file names no subsystems; reactions are grouped by the subsystem or pathway that their identifiers have in BiGG, VMH, KEGG or MetaCyc, so a group may be only a fragment of its pathway.

- L-Aspartate + ATP <-> 4-Phospho-L-aspartate + ADP in the cytosol. Aspartate kinase (EC 2.7.2.4), encoded by WP_038665056.1.
- L-Aspartate 4-semialdehyde + Nicotinamide adenine dinucleotide phosphate + Phosphate <-> 4-Phospho-L-aspartate + H+ + Nicotinamide adenine dinucleotide phosphate - reduced in the cytosol. Aspartate-semialdehyde dehydrogenase (EC 1.2.1.11), encoded by WP_038660187.1.
- L-Allo-threonine + Nicotinamide adenine dinucleotide phosphate <-> L-2-Amino-3-oxobutanoate + H+ + Nicotinamide adenine dinucleotide phosphate - reduced in the cytosol. L-allo-threonine dehydrogenase (EC 1.1.1.381), encoded by WP_038667048.1 or WP_041394230.1.
- L-Homoserine + Nicotinamide adenine dinucleotide phosphate <-> L-Aspartate 4-semialdehyde + H+ + Nicotinamide adenine dinucleotide phosphate - reduced in the cytosol. Homoserine dehydrogenase (NADPH) (EC 1.1.1.3), encoded by WP_038661770.1.
- L-Aspartate 4-semialdehyde + Pyruvate -> 2,3-Dihydrodipicolinate + H+ + 2 H2O in the cytosol. Dihydrodipicolinate synthase, encoded by WP_038659215.1 or WP_038663729.1.
- 2,3-Dihydrodipicolinate + H+ + Nicotinamide adenine dinucleotide phosphate - reduced -> Nicotinamide adenine dinucleotide phosphate + 2,3,4,5-Tetrahydrodipicolinate in the cytosol. Dihydrodipicolinate reductase (NADPH) (EC 1.3.1.26), encoded by WP_038663070.1.
- H2O + Succinyl-CoA + 2,3,4,5-Tetrahydrodipicolinate -> Coenzyme A + N-Succinyl-2-L-amino-6-oxoheptanedioate in the cytosol. Tetrahydrodipicolinate succinylase (EC 2.3.1.117), encoded by WP_038661950.1.
- 2-Oxoglutarate + N-Succinyl-LL-2,6-diaminoheptanedioate <-> L-Glutamate + N-Succinyl-2-L-amino-6-oxoheptanedioate in the cytosol. Succinyldiaminopimelate transaminase (EC 2.6.1.17), encoded by WP_038662102.1.
- ATP + L-Homoserine -> ADP + H+ + O-Phospho-L-homoserine in the cytosol. Homoserine kinase (EC 2.7.1.39), encoded by WP_038660588.1.
- H2O + O-Phospho-L-homoserine -> Phosphate + L-Threonine in the cytosol. Threonine synthase (EC 4.2.3.1), encoded by WP_038662595.1 or WP_038664997.1.
- H2O + N-Succinyl-LL-2,6-diaminoheptanedioate -> LL-2,6-Diaminoheptanedioate + Succinate in the cytosol. Succinyl-diaminopimelate desuccinylase (EC 3.5.1.18), encoded by WP_038658809.1 or WP_038661717.1.
- LL-2,6-Diaminoheptanedioate <-> Meso-2,6-Diaminoheptanedioate in the cytosol. Diaminopimelate epimerase (EC 5.1.1.7), encoded by WP_038665170.1.
- Meso-2,6-Diaminoheptanedioate + H+ -> CO2 + L-Lysine in the cytosol. Diaminopimelate decarboxylase (EC 4.1.1.20), encoded by WP_038659720.1 or WP_038664047.1.
- H+ + L-Lysine -> 1,5-Diaminopentane + CO2 in the cytosol. Lysine decarboxylase (EC 4.1.1.18), encoded by WP_081974280.1.